Organism: Paenibacillus naphthalenovorans. Proteins placed by automatic annotation (unreviewed entries).

Sub-pathway: UDP-N-acetyl-alpha-D-glucosamine from N-acetyl-alpha-D-glucosamine 1-phosphate
Step 1 of 1: UDP-N-acetylglucosamine diphosphorylase (EC 2.7.7.23); glucosamine-1-phosphate N-acetyltransferase (EC 2.3.1.157). Genes: glmU (IJ22_45100, A0A0U2VZ93)
  N-acetyl-alpha-D-glucosamine 1-phosphate + UTP + H(+) = UDP-N-acetyl-alpha-D-glucosamine + diphosphate [RHEA:13509]
  alpha-D-glucosamine 1-phosphate + acetyl-CoA = N-acetyl-alpha-D-glucosamine 1-phosphate + CoA + H(+) [RHEA:13725]

Pathway: UDP-N-acetyl-alpha-D-glucosamine biosynthesis (nucleotide-sugar biosynthesis) in Paenibacillus naphthalenovorans.
